A KEGG organism pathway
Organism: Leisingera methylohalidivorans (Prokaryotes > Bacteria > Alphaproteobacteria > Leisingera)
The steps and any description are KEGG's general ones. This genome's genes are matched to them by orthology.
Only part of this genome's gene assignments is listed here.

[Interactions and regulation (reference wiring, genes placed by orthology)]
- METH_09040 [prtC] group (METH_09040 [prtC], METH_09215 [prtC], METH_11795 [prtC], METH_15505 [prtC], METH_17030 [prtC], METH_19705 [prtC], METH_20985 [prtC]) inhibits LL-37.
- METH_17875 [acrB] binds METH_05380 [tolC].
- METH_10190 [lpxA] activates KDO2-lipid A.

[Genes]
- METH_10190: UDP-N-acetylglucosamine acyltransferase [K00677; EC 2.3.1.129]
- METH_09040: hypothetical protein [K01406; EC 3.4.24.40]
- METH_09215: calcium-binding protein [K01406; EC 3.4.24.40]
- METH_11795: hypothetical protein [K01406; EC 3.4.24.40]
- METH_15505: hypothetical protein [K01406; EC 3.4.24.40]
- METH_17030: Hemolysin-type calcium-binding region, RTX [K01406; EC 3.4.24.40]
- METH_19705: calcium-binding protein [K01406; EC 3.4.24.40]
- METH_20985: hemolysin expression modulating protein [K01406; EC 3.4.24.40]
- METH_11515: N-acetylmuramoyl-L-alanine amidase [K01448; EC 3.5.1.28]
- METH_05590: serine protease [K04771; EC 3.4.21.107]
- METH_05380: transporter [K12340]
- METH_17875: AcrB/AcrD/AcrF family protein [K18138]

The pathway described above: Cationic antimicrobial peptide (CAMP) resistance - Leisingera methylohalidivorans
KEGG pathway lmd01503
Class: Human Diseases > Drug resistance: antimicrobial
